Organism: Brassica napus
Source: MapMan bin assignment (PLAZA 5.0)

Genes assigned to this bin (10):
A02p07210, A04p04560, A07p22460, A09p48300, A10p16500, C02p12590, C04p37000, C06p22660, C08p30600, C09p51580

MapMan bin: Protein homeostasis > ubiquitin-proteasome system > ubiquitin-fold protein conjugation > ubiquitin conjugation (ubiquitylation) > polyubiquitination > Ubc13-Uev1 conjugating E2 complex > component Ubc13
Identifier: 19.2.2.1.5.1.1
Parent bin: Protein homeostasis > ubiquitin-proteasome system > ubiquitin-fold protein conjugation > ubiquitin conjugation (ubiquitylation) > polyubiquitination > Ubc13-Uev1 conjugating E2 complex
